Regulon: AT5G04390 targets
Species: Arabidopsis thaliana
Database: PlantRegMap

Targets with a motif in open or footprinted chromatin (362):
AFH1, AGP7, AHBP-1B, ANL2, AO1, ARF10, ARK3, ASG4, AT1G01970, AT1G03510, AT1G03515, AT1G04960, AT1G04970, AT1G10690, AT1G11700, AT1G14990, AT1G15250, AT1G15260, AT1G15290, AT1G15760, AT1G16350, AT1G18720, AT1G19740, AT1G20490, AT1G21070,
AT1G21440, AT1G24350, AT1G25260, AT1G25550, AT1G27290, AT1G28815, AT1G31550, AT1G32583, AT1G32860, AT1G32930, AT1G33610, AT1G35780, AT1G43900, AT1G52100, AT1G53040, AT1G53460, AT1G54310, AT1G55820, AT1G56180, AT1G61030, AT1G62870, AT1G63790, AT1G64590, AT1G64850, AT1G64880,
AT1G66080, AT1G67365, AT1G67450, AT1G67530, AT1G69300, AT1G71680, AT1G72160, AT1G72170, AT1G72570, AT1G73430, AT1G74448, AT1G74450, AT1G74860, AT1G75580, AT1G75960, AT1G77260, AT1G78040, AT1G80750, AT2G02170, AT2G03240, AT2G03640, AT2G16890, AT2G17600, AT2G24545, AT2G24800,
AT2G26100, AT2G26190, AT2G26470, AT2G26780, AT2G27770, AT2G29310, AT2G30930, AT2G33000, AT2G33140, AT2G33410, AT2G33830, AT2G33840, AT2G36835, AT2G36930, AT2G37555, AT2G38240, AT2G39710, AT2G39865, AT2G40081, AT2G42395, AT2G43800, AT2G43850, AT2G44255, AT2G44510, AT2G44730,
AT2G44735, AT2G45590, AT2G47500, AT3G01185, AT3G03280, AT3G03420, AT3G03980, AT3G04010, AT3G07470, AT3G07480, AT3G08890, AT3G10930, AT3G11280, AT3G11285, AT3G14410, AT3G15530, AT3G15770, AT3G16970, AT3G20170, AT3G22290, AT3G25400, AT3G26115, AT3G27360, AT3G28690, AT3G45730,
AT3G47010, AT3G47020, AT3G47630, AT3G48570, AT3G50270, AT3G51370, AT3G51980, AT3G51990, AT3G54830, AT3G56590, AT3G57420, AT3G58690, AT3G61550, AT3G61825, AT4G01290, AT4G01897, AT4G01910, AT4G01915, AT4G02530, AT4G05370, AT4G09640, AT4G11160, AT4G11990, AT4G12060, AT4G13050,
AT4G18180, AT4G18460, AT4G18465, AT4G18930, AT4G22290, AT4G25320, AT4G28706, AT4G29390, AT4G29400, AT4G29930, AT4G30130, AT4G31240, AT4G32330, AT4G32600, AT4G34450, AT4G37110, AT4G37530, AT4G39150, AT4G39160, AT4G39820, AT5G02480, AT5G03700, AT5G04760, AT5G05090, AT5G05180,
AT5G05985, AT5G06940, AT5G10400, AT5G11550, AT5G12150, AT5G13720, AT5G14140, AT5G14280, AT5G15008, AT5G15010, AT5G16286, AT5G17760, AT5G19740, AT5G20740, AT5G21020, AT5G25240, AT5G26330, AT5G27220, AT5G40400, AT5G41960, AT5G43310, AT5G43420, AT5G44350, AT5G47030, AT5G47635,
AT5G48660, AT5G48730, AT5G51260, AT5G51500, AT5G53620, AT5G58150, AT5G60142, AT5G60150, AT5G62820, AT5G64250, AT5G65740, AT5G65750, ATH13, ATKDSA2, ATMPK8, ATOEP16-2, ATP-PRT1, ATPC1, ATTRX4, BCAT-1, BGLU10, bHLH104, BIO1, BLH1, BZIP34,
CAF1a, CDF1, CDPK19, CDS5, CENP-C, CINV2, CIPK26, CLUB, CNGC6, COL3, COX10, CRT1a, CYP707A3, CYP81D8, CYP89A2, DIC2, DJ1A, DJ1B, DPE1, DPL1, ELF4, emb1273, emb1688, EMB1793, EMB2757,
EMB3003, EMB3011, ENA, ENGase85A, ERF104, ERF4, EXL5, FAD5, FAD7, FD, FES1, FLA1, FP6, FRA1, FUG1, GALS1, GATA12, GATA16, GCN2, GLB1, GOX2, GRF4, GRP2B, GTG2, GUN4,
GYRB2, HA3, HAI1, HCF153, HIPP27, HR4, HSP18.2, ILP1, IPT5, IQD16, IRX15-L, KCS14, KUP3, LBD11, LBD38, LBD42, LIF2, LpxB, LRX3, MDH, MET18, MIR157c, MIR164c, MIR172e, MIR400,
MIR405a, NPR1, NRPB9A, NRT1:2, OEP16-3, ORP2B, PDE312, PERK14, PHOS32, PHR1, PHR2, PHS2, PHT3;2, PIFI, PnsB4, POP1, PRA1.A2, PRK, PROPEP1, PSBP-1, PTI1-4, PUB29, RAD51D, RBOHD, RFC3,
ROPGAP3, RPL15, RPL5B, RPS9, RTFL13, RTFL6, SAD2, SAG21, SAP130a, SAUR20, SCPL13, scpl26, scpl50, SDP6, SEP4, SGT, SIGA, SMP2, SMT1, SNRK2.5, SPPL2, SS2, STO, STZ, SWEET1,
TIL1, TIP2, TLP5, TRZ1, TTL1, TUB6, U6acat, UBC13, UBQ7, VAT1, YUC9, ZFP4
